D-myo-inositol (1,4,5)-trisphosphate biosynthesis in Ectocarpus subulatus
Subsystem of phaeogem Ectocarpus subulatus, a genome-scale metabolic model of Ectocarpus subulatus. It holds 4 reactions and 64 genes.

reaction | equation | compartment | EC | gene rule | PMID
2.7.8.11-RXN | a CDP-diacylglycerol + myo-inositol → a 1-phosphatidyl-1D-myo-inositol + CMP + H+ | cytosol | - | (EsuBft819_12 and EsuBft1325_2) or (EsuBft819_12) or (EsuBft1325_2) | -
1-phosphatidylinositol 4-kinase | a 1-phosphatidyl-1D-myo-inositol + ATP → ADP + H+ + a 1-phosphatidyl-1D-myo-inositol 4-phosphate | cytosol | - | (EsuBft677_11) or (EsuBft688_4) or (EsuBft627_12) or (EsuBft64_22) or (EsuBft263_24) or (EsuBft1328_3) or (EsuBft1066_6) or (EsuBft640_5) or (EsuBft1452_5 and EsuBft1452_6 and EsuBft1452_7) or (EsuBft64_22 and EsuBft1066_6) or (EsuBft64_23) or (EsuBft263_25) or (EsuBft677_12) or (EsuBft1066_7) or (EsuBft64_25) or (EsuBft64_24) | -
1-phosphatidylinositol-4-phosphate 5-kinase | a 1-phosphatidyl-1D-myo-inositol 4-phosphate + ATP → a 1-phosphatidyl-1D-myo-inositol 4,5-bisphosphate + ADP + H+ | cytosol | - | (EsuBft658_2) or (EsuBft117_12) or (EsuBft299_13) or (EsuBft62_17) or (EsuBft1658_6) or (EsuBft329_8) or (EsuBft5133_3) or (EsuBft183_7) or (EsuBft225_15) or (EsuBft101_15) or (EsuBft47_12) or (EsuBft732_7) or (EsuBft2017_3) or (EsuBft487_12 and EsuBft1245_7) or (EsuBft5230_2 and EsuBft1095_2 and EsuBft200_21 and EsuBft2877_2 and EsuBft90_8 and EsuBft1677_6 and EsuBft1156_9 and EsuBft473_8 and EsuBft2982_7 and EsuBft2436_3 and EsuBft1435_3 and EsuBft2034_4 and EsuBft906_3 and EsuBft315_18 and EsuBft2166_5 and EsuBft3998_3 and EsuBft2493_6) or (EsuBft1373_4) or (EsuBft243_2) or (EsuBft225_9) or (EsuBft1373_3) or (EsuBft1373_5) or (EsuBft77_37) or (EsuBft77_36) or (EsuBft77_39) or (EsuBft77_38) or (EsuBft101_16) | -
phosphatidylinositol phospholipase C | a 1-phosphatidyl-1D-myo-inositol 4,5-bisphosphate + H2O → a 1,2-diacyl-sn-glycerol + D-myo-inositol (1,4,5)-trisphosphate + H+ | cytosol | - | (EsuBft515_13) or (EsuBft659_9) or (EsuBft515_14) | -